L-leucine biosynthesis in Microbacterium proteolyticum

Class: Amino-acid biosynthesis. Proteins placed by automatic annotation (unreviewed entries).

Sub-pathway: L-leucine from 3-methyl-2-oxobutanoate
Step 1 of 4: 2-isopropylmalate synthase (EC 2.3.3.13). Genes: leuA (FHS07_002055, A0A7W5CK39)
  3-methyl-2-oxobutanoate + acetyl-CoA + H2O = (2S)-2-isopropylmalate + CoA + H(+) [RHEA:21524]
Step 2 of 4: 3-isopropylmalate dehydratase (EC 4.2.1.33). Genes: leuD (FHS07_002212, A0A7W5GFW0), leuC (FHS07_002213, A0A7W5GGR0)
  (2R,3S)-3-isopropylmalate = (2S)-2-isopropylmalate [RHEA:32287]
Step 3 of 4: 3-isopropylmalate dehydrogenase (EC 1.1.1.85). Genes: leuB (FHS07_002235, A0A7W5CKE1)
  (2R,3S)-3-isopropylmalate + NAD(+) = 4-methyl-2-oxopentanoate + CO2 + NADH [RHEA:32271]
Step 4 of 4: branched-chain-amino-acid transaminase (EC 2.6.1.42). Genes: FHS07_002234 (A0A7W5CIW7)
  L-valine + 2-oxoglutarate = 3-methyl-2-oxobutanoate + L-glutamate [RHEA:24813]
  L-leucine + 2-oxoglutarate = 4-methyl-2-oxopentanoate + L-glutamate [RHEA:18321]
  L-isoleucine + 2-oxoglutarate = (S)-3-methyl-2-oxopentanoate + L-glutamate [RHEA:24801]
